Gluconeogenesis in Fistulina hepatica ATCC 64428

Class: Carbohydrate biosynthesis. Proteins placed by automatic annotation (unreviewed entries).

Member: triose-phosphate isomerase (EC 5.3.1.1). Genes: FISHEDRAFT_51631 (A0A0D7A1T6)
  D-glyceraldehyde 3-phosphate = dihydroxyacetone phosphate [RHEA:18585]
Member: phosphoenolpyruvate carboxykinase (ATP) (EC 4.1.1.49). Genes: FISHEDRAFT_69217 (A0A0D7AMH6), FISHEDRAFT_33888 (A0A0D7AMU8), FISHEDRAFT_69218 (A0A0D7AP31)
  oxaloacetate + ATP = phosphoenolpyruvate + ADP + CO2 [RHEA:18617]
